(R)-mevalonate biosynthesis in Fasciolopsis buskii

Class: Metabolic intermediate biosynthesis. Proteins placed by automatic annotation (unreviewed entries).

Sub-pathway: (R)-mevalonate from acetyl-CoA
Step 2 of 3: hydroxymethylglutaryl-CoA synthase (EC 2.3.3.10). Genes: FBUS_03643 (A0A8E0S5E6)
  acetoacetyl-CoA + acetyl-CoA + H2O = (3S)-3-hydroxy-3-methylglutaryl-CoA + CoA + H(+) [RHEA:10188]
